Asparagine biosynthesis in Winogradskyella PG-2

Genome GCF_000828715.1 (Bacteroidota); 1 of 2 orthologous groups present.

- AsnB, Asparagine synthetase B (glutamine-hydrolyzing) (COG0367; EC 6.3.5.4): WPG_RS02250 (WP_045468823.1, 553 aa), WPG_RS15625 (WP_045474374.1, 634 aa)
  L-aspartate + L-glutamine + ATP + H2O = L-asparagine + L-glutamate + AMP + diphosphate + H(+)
Not found in this genome: AsnA (COG2502)
